Organism: Pisum sativum
Source: MapMan bin assignment (PLAZA 5.0)

NET-type nexus protein families (19):
Psat0s2975g0040, Psat0s2975g0200, Psat0s3955g0040, Psat1g034400, Psat2g049720, Psat2g065440, Psat2g082120, Psat3g007440, Psat3g024640, Psat3g062600, Psat3g158720, Psat3g158800, Psat4g119680, Psat4g209880, Psat5g049000, Psat5g147160, Psat6g059600, Psat6g167880, Psat6g205880

MapMan bin: Cytoskeleton organisation > microfilament network > actin-membrane compartment interaction
Identifier: 20.2.5
Parent bin: Cytoskeleton organisation > microfilament network
Child terms with annotated genes: Cytoskeleton organisation > microfilament network > actin-membrane compartment interaction > NET-type actin-membrane nexus protein families (19)
